FAD biosynthesis in Peptacetobacter hiranonis DSM 13275

Class: Cofactor biosynthesis. Proteins placed by automatic annotation (unreviewed entries).

Sub-pathway: FAD from FMN
Step 1 of 1: FAD synthase (EC 2.7.7.2); riboflavin kinase (EC 2.7.1.26). Genes: ribF (CLOHIR_01225, B6FZC1)
  FMN + ATP + H(+) = FAD + diphosphate [RHEA:17237]
  riboflavin + ATP = FMN + ADP + H(+) [RHEA:14357]
